Organism: Lolium perenne
Source: MapMan bin assignment (PLAZA 5.0)

Kinase (1):
V3.Lp_chr2_0G3818

MapMan bin: Secondary metabolism > terpenoids > methylerythritol phosphate (MEP) pathway > 1-deoxy-d-xylulose 5-phosphate import
Identifier: 9.1.2.1
Parent bin: Secondary metabolism > terpenoids > methylerythritol phosphate (MEP) pathway
Child terms with annotated genes: Secondary metabolism > terpenoids > methylerythritol phosphate (MEP) pathway > 1-deoxy-d-xylulose 5-phosphate import > D-xylulose kinase (1)
